Pathway: Other types of O-glycan biosynthesis - Streptomyces mirabilis
KEGG pathway smib00514
Organism: Streptomyces mirabilis (Prokaryotes > Bacteria > Actinomycetota > Streptomyces)
Projected from a reference pathway through KEGG orthologs, so not all of it need apply to this organism.
Only part of this genome's gene assignments is listed here.
Class: Metabolism > Glycan biosynthesis and metabolism

O-linked glycosylation is the attachment of monosaccharides to the hydroxyl groups of amino acids, mostly serine and threonine, and is found in eukaryotes, archaea and bacteria. O-glycans exhibit diverse types of modifications where the innermost monosaccharide is N-acetylgalactosamine (map00512), mannose in mammals (map00515), and others (this map) including N-acetylglucosamine, fucose, glucose, galactose, mannose in yeast and arabinose in plants.

Reactions:
Dolichyl phosphate D-mannose + [Protein]-L-serine <=> Dolichyl phosphate + G13027 (R07620, EC 2.4.1.109). Catalysed by dolichyl-phosphate-mannose-protein mannosyltransferase: SMIR_22130.
